Pathway: Pantothenate and CoA biosynthesis - Chimaeribacter arupi
KEGG pathway caru00770
Organism: Chimaeribacter arupi (Prokaryotes > Bacteria > Enterobacteria > Chimaeribacter)
Projected from a reference pathway through KEGG orthologs, so not all of it need apply to this organism.
Class: Metabolism > Metabolism of cofactors and vitamins

Pantothenate biosynthesis, valine/L-aspartate => pantothenate (module M00119, complete in this genome)
Step 1: L-Valine <=> 3-Methyl-2-oxobutanoic acid. L-Valine + 2-Oxoglutarate <=> 3-Methyl-2-oxobutanoic acid + L-Glutamate (R01214, EC 2.6.1.42). Catalysed by branched-chain amino acid aminotransferase: P0E69_19120.
Step 2: 3-Methyl-2-oxobutanoic acid => 2-Dehydropantoate. 5,10-Methylenetetrahydrofolate + 3-Methyl-2-oxobutanoic acid + H2O <=> Tetrahydrofolate + 2-Dehydropantoate (R01226, EC 2.1.2.11). Catalysed by 3-methyl-2-oxobutanoate hydroxymethyltransferase: panB (P0E69_16430).
Step 3: 2-Dehydropantoate <=> (R)-Pantoate. (R)-Pantoate + NADP+ <=> 2-Dehydropantoate + NADPH + H+ (R02472, EC 1.1.1.169). Catalysed by 2-dehydropantoate 2-reductase: panE (P0E69_15140).
Step 4: New starting compound: L-Aspartate => beta-Alanine. L-Aspartate <=> beta-Alanine + CO2 (R00489, EC 4.1.1.11). Catalysed by aspartate 1-decarboxylase: panD (P0E69_16440).
Step 5: (R)-Pantoate + beta-Alanine => Pantothenate. ATP + (R)-Pantoate + beta-Alanine <=> AMP + Diphosphate + Pantothenate (R02473, EC 6.3.2.1). Catalysed by pantoate--beta-alanine ligase: panC (P0E69_16435).

Coenzyme A biosynthesis, pantothenate => CoA (module M00120, complete in this genome)
Step 1: Pantothenate => D-4'-Phosphopantothenate. ATP + Pantothenate <=> ADP + D-4'-Phosphopantothenate (R03018, EC 2.7.1.33). Catalysed by type I pantothenate kinase: coaA (P0E69_18540).
Step 2: D-4'-Phosphopantothenate => (R)-4'-Phosphopantothenoyl-L-cysteine. CTP + D-4'-Phosphopantothenate + L-Cysteine <=> CMP + Diphosphate + (R)-4'-Phosphopantothenoyl-L-cysteine (R04231, EC 6.3.2.5). Catalysed by phosphopantothenoylcysteine decarboxylase / phosphopantothenate---cysteine ligase: coaBC (P0E69_19575).
Step 3: (R)-4'-Phosphopantothenoyl-L-cysteine => Pantetheine 4'-phosphate. (R)-4'-Phosphopantothenoyl-L-cysteine <=> Pantetheine 4'-phosphate + CO2 (R03269, EC 4.1.1.36). Catalysed by phosphopantothenoylcysteine decarboxylase / phosphopantothenate---cysteine ligase: coaBC.
Step 4: Pantetheine 4'-phosphate <=> Dephospho-CoA. ATP + Pantetheine 4'-phosphate <=> Diphosphate + Dephospho-CoA (R03035, EC 2.7.7.3). Catalysed by pantetheine-phosphate adenylyltransferase: coaD (P0E69_19550).
Step 5: Dephospho-CoA => CoA. ATP + Dephospho-CoA <=> ADP + CoA (R00130, EC 2.7.1.24). Catalysed by dephospho-CoA kinase: coaE (P0E69_16560).

Further reactions
  3-Aminopropanal => beta-Alanine. 3-Aminopropanal + NAD+ + H2O <=> beta-Alanine + NADH + H+ (R00904, EC 1.2.1.3). Catalysed by aldehyde dehydrogenase (NAD+): P0E69_07480.
  Pantetheine 4'-phosphate <=> Dephospho-CoA. Dephospho-CoA + H2O <=> Pantetheine 4'-phosphate + AMP (R03036, EC 3.6.1.9). Catalysed by nucleoside triphosphate diphosphatase: mazG (P0E69_16290).
  CoA + Apo-[acyl-carrier protein] => Acyl-carrier protein + Adenosine 3',5'-bisphosphate. CoA + Apo-[acyl-carrier protein] <=> Adenosine 3',5'-bisphosphate + Acyl-carrier protein (R01625, EC 2.7.8.7). Catalysed by holo-[acyl-carrier protein] synthase: acpS (P0E69_04855).
  Acyl-carrier protein => Pantetheine 4'-phosphate + Apo-[acyl-carrier protein]. Acyl-carrier protein + H2O <=> Pantetheine 4'-phosphate + Apo-[acyl-carrier protein] (R01623, EC 3.1.4.14). Catalysed by acyl carrier protein phosphodiesterase: P0E69_15235.
  Pyruvate => (S)-2-Acetolactate. (S)-2-Acetolactate + CO2 <=> 2 Pyruvate (R00226, EC 2.2.1.6). Catalysed by acetolactate synthase I/II/III large subunit: ilvI (P0E69_16685), ilvG (P0E69_19130); acetolactate synthase I/III small subunit: ilvN (P0E69_16680); acetolactate synthase II small subunit: ilvM (P0E69_19125).
  (S)-2-Acetolactate => (R)-2,3-Dihydroxy-3-methylbutanoate. (R)-2,3-Dihydroxy-3-methylbutanoate + NADP+ <=> (S)-2-Acetolactate + NADPH + H+ (R04439, EC 1.1.1.86). Catalysed by ketol-acid reductoisomerase: ilvC (P0E69_19100).
  (R)-2,3-Dihydroxy-3-methylbutanoate => 3-Methyl-2-oxobutanoic acid. (R)-2,3-Dihydroxy-3-methylbutanoate <=> 3-Methyl-2-oxobutanoic acid + H2O (R04441, EC 4.2.1.9). Catalysed by dihydroxy-acid dehydratase: ilvD (P0E69_19115).
  Pantetheine => Pantetheine 4'-phosphate. ATP + Pantetheine <=> ADP + Pantetheine 4'-phosphate (R02971, EC 2.7.1.33). Catalysed by type I pantothenate kinase: coaA.
  N-((R)-Pantothenoyl)-L-cysteine => (R)-4'-Phosphopantothenoyl-L-cysteine. ATP + N-((R)-Pantothenoyl)-L-cysteine <=> ADP + (R)-4'-Phosphopantothenoyl-L-cysteine (R04391, EC 2.7.1.33). Catalysed by type I pantothenate kinase: coaA.

Modules complete in this genome
  Valine/isoleucine biosynthesis, pyruvate => valine / 2-oxobutanoate => isoleucine (M00019)
  Pantothenate biosynthesis, valine/L-aspartate => pantothenate (M00119)
  Coenzyme A biosynthesis, pantothenate => CoA (M00120)
